DTDP-L-rhamnose biosynthesis in Pandoraea terrigena

Class: Carbohydrate biosynthesis. Proteins placed by automatic annotation (unreviewed entries).

Member: dTDP-4-dehydrorhamnose 3,5-epimerase (EC 5.1.3.13). Genes: rfbC (PTE31013_00988, A0A5E4SW74)
  dTDP-4-dehydro-6-deoxy-alpha-D-glucose = dTDP-4-dehydro-beta-L-rhamnose [RHEA:16969]
Member: dTDP-4-dehydrorhamnose reductase (EC 1.1.1.133). Genes: PTE31013_02828 (A0A5E4VQD5), PTE31013_04910 (A0A5E4YXV5)
  dTDP-beta-L-rhamnose + NADP(+) = dTDP-4-dehydro-beta-L-rhamnose + NADPH + H(+) [RHEA:21796]
